Organism: Pseudanabaena biceps PCC 7429. Proteins placed by automatic annotation (unreviewed entries).

Sub-pathway: glutathione from L-cysteine and L-glutamate
Step 2 of 2: glutathione synthase (EC 6.3.2.3). Genes: gshB (Pse7429DRAFT_4467, L8MVA1)
  gamma-L-glutamyl-L-cysteine + glycine + ATP = glutathione + ADP + phosphate + H(+) [RHEA:13557]

Pathway: glutathione biosynthesis (sulfur metabolism) in Pseudanabaena biceps PCC 7429.
